Organism: Helicobacter acinonychis str. Sheeba. Proteins placed by automatic annotation (unreviewed entries).

Sub-pathway: lipid IV(A) from (3R)-3-hydroxytetradecanoyl-[acyl-carrier-protein] and UDP-N-acetyl-alpha-D-glucosamine
Step 2 of 6: UDP-3-O-acyl-N-acetylglucosamine deacetylase (EC 3.5.1.108). Genes: lpxC (Hac_1163, Q17WQ4)
  a UDP-3-O-[(3R)-3-hydroxyacyl]-N-acetyl-alpha-D-glucosamine + H2O = a UDP-3-O-[(3R)-3-hydroxyacyl]-alpha-D-glucosamine + acetate [RHEA:67816]

Pathway: lipid IV(A) biosynthesis (glycolipid biosynthesis) in Helicobacter acinonychis str. Sheeba.
